Lipoprotein biosynthesis (diacylglyceryl transfer) in Thalassotalea piscium

Class: Protein modification. Proteins placed by automatic annotation (unreviewed entries).

Member: phosphatidylglycerol--prolipoprotein diacylglyceryl transferase (EC 2.5.1.145). Genes: lgt (HNQ55_003020, A0A7X0TUL0)
  L-cysteinyl-[prolipoprotein] + a 1,2-diacyl-sn-glycero-3-phospho-(1'-sn-glycerol) = an S-1,2-diacyl-sn-glyceryl-L-cysteinyl-[prolipoprotein] + sn-glycerol 1-phosphate + H(+) [RHEA:56712]
